Siroheme biosynthesis in Pseudomonas berkeleyensis

Class: Porphyrin-containing compound metabolism. Proteins placed by automatic annotation (unreviewed entries).

Sub-pathway: precorrin-2 from uroporphyrinogen III
Step 1 of 1: uroporphyrinogen-III C-methyltransferase (EC 2.1.1.107); sirohydrochlorin ferrochelatase (EC 4.99.1.4); precorrin-2 dehydrogenase (EC 1.3.1.76). Genes: cobA (HS968_13505, A0A7G5DH40)
  uroporphyrinogen III + 2 S-adenosyl-L-methionine = precorrin-2 + 2 S-adenosyl-L-homocysteine + H(+) [RHEA:32459]
  siroheme + 2 H(+) = sirohydrochlorin + Fe(2+) [RHEA:24360]
  precorrin-2 + NAD(+) = sirohydrochlorin + NADH + 2 H(+) [RHEA:15613]

Not placed at a step:
Other members. Genes: cobA (HS968_14395, A0A7G5DHL5)
